# Protein modification > glycosylation > N-linked glycosylation > dolichol-phosphate-linked oligosaccharide precursor assembly

Organism: Chara braunii
Source: MapMan bin assignment (PLAZA 5.0)

Protein modification > glycosylation > N-linked glycosylation > dolichol-phosphate-linked oligosaccharide precursor assembly > UDP-N-acetylglucosamine-phosphate transferase (ALG7) (1):
CBR_g48687

Protein modification > glycosylation > N-linked glycosylation > dolichol-phosphate-linked oligosaccharide precursor assembly > alpha-1,3-glucosyltransferase (ALG8) (1):
CBR_g3471

Protein modification > glycosylation > N-linked glycosylation > dolichol-phosphate-linked oligosaccharide precursor assembly > alpha-1,2 glucosyltransferase (ALG10) (1):
CBR_g29861

Protein modification > glycosylation > N-linked glycosylation > dolichol-phosphate-linked oligosaccharide precursor assembly > ALG13-ALG14 UDP-N-acetylglucosamine transferase heterodimer (2):
CBR_g20308, CBR_g24390

Protein modification > glycosylation > N-linked glycosylation > dolichol-phosphate-linked oligosaccharide precursor assembly > beta-1,4-mannosyl-transferase (ALG1) (1):
CBR_g37525

Protein modification > glycosylation > N-linked glycosylation > dolichol-phosphate-linked oligosaccharide precursor assembly > alpha-1,3/1,6-mannosyltransferase (ALG2) (1):
CBR_g988

Protein modification > glycosylation > N-linked glycosylation > dolichol-phosphate-linked oligosaccharide precursor assembly > alpha-1,2-mannosyltransferase (ALG11) (1):
CBR_g12682

Protein modification > glycosylation > N-linked glycosylation > dolichol-phosphate-linked oligosaccharide precursor assembly > alpha-1,3-mannosyltransferase (ALG3) (1):
CBR_g23454

Protein modification > glycosylation > N-linked glycosylation > dolichol-phosphate-linked oligosaccharide precursor assembly > alpha-1,2-mannosyltransferase (ALG9) (1):
CBR_g38668

Protein modification > glycosylation > N-linked glycosylation > dolichol-phosphate-linked oligosaccharide precursor assembly > alpha-1,3-glucosyltransferase (ALG6) (1):
CBR_g31513

Identifier: 18.1.1.4
Parent bin: Protein modification > glycosylation > N-linked glycosylation
Child terms with annotated genes: Protein modification > glycosylation > N-linked glycosylation > dolichol-phosphate-linked oligosaccharide precursor assembly > UDP-N-acetylglucosamine-phosphate transferase (ALG7) (1); Protein modification > glycosylation > N-linked glycosylation > dolichol-phosphate-linked oligosaccharide precursor assembly > alpha-1,3-glucosyltransferase (ALG8) (1); Protein modification > glycosylation > N-linked glycosylation > dolichol-phosphate-linked oligosaccharide precursor assembly > alpha-1,2 glucosyltransferase (ALG10) (1); Protein modification > glycosylation > N-linked glycosylation > dolichol-phosphate-linked oligosaccharide precursor assembly > ALG13-ALG14 UDP-N-acetylglucosamine transferase heterodimer (2); Protein modification > glycosylation > N-linked glycosylation > dolichol-phosphate-linked oligosaccharide precursor assembly > beta-1,4-mannosyl-transferase (ALG1) (1); Protein modification > glycosylation > N-linked glycosylation > dolichol-phosphate-linked oligosaccharide precursor assembly > alpha-1,3/1,6-mannosyltransferase (ALG2) (1); Protein modification > glycosylation > N-linked glycosylation > dolichol-phosphate-linked oligosaccharide precursor assembly > alpha-1,2-mannosyltransferase (ALG11) (1); Protein modification > glycosylation > N-linked glycosylation > dolichol-phosphate-linked oligosaccharide precursor assembly > alpha-1,3-mannosyltransferase (ALG3) (1); Protein modification > glycosylation > N-linked glycosylation > dolichol-phosphate-linked oligosaccharide precursor assembly > alpha-1,2-mannosyltransferase (ALG9) (1); Protein modification > glycosylation > N-linked glycosylation > dolichol-phosphate-linked oligosaccharide precursor assembly > alpha-1,3-glucosyltransferase (ALG6) (1)
